One subsystem of EMBL GEMs Desulfovibrio mexicanus DSM 13116, a genome-scale metabolic model of Desulfovibrio mexicanus DSM 13116: 104 reactions and 84 genes.
The model file names no subsystems; reactions are grouped by the subsystem or pathway that their identifiers have in BiGG, VMH, KEGG or MetaCyc, so a group may be only a fragment of its pathway.

reaction | equation | compartment | EC | gene rule | PMID
4-amino-4-deoxychorismate synthase | Chorismate + L-Glutamine -> 4-amino-4-deoxychorismate + L-Glutamate | cytosol | 2.6.1.85 | WP_089271907.1 | -
4-aminobenzoate synthase | 4-amino-4-deoxychorismate -> 4-Aminobenzoate + H+ + Pyruvate | cytosol | 4.1.3.38 | WP_089271907.1 or WP_089274660.1 | -
Dihydropteroate synthase | 4-Aminobenzoate + 6-hydroxymethyl-dihydropterin pyrophosphate -> Dihydropteroate + Diphosphate | cytosol | 2.5.1.15 | WP_089273122.1 | -
Dihydrofolate synthase | ATP + Dihydropteroate + L-Glutamate -> ADP + 7,8-Dihydrofolate + H+ + Phosphate | cytosol | 6.3.2.17 | WP_089273122.1 or WP_089273403.1 | -
Dihydrofolate reductase | 7,8-Dihydrofolate + H+ + NADPH <-> NADP+ + 5,6,7,8-Tetrahydrofolate | cytosol | 1.5.1.3 | - | -
1-deoxy-D-xylulose 5-phosphate synthase | Glyceraldehyde 3-phosphate + H+ + Pyruvate -> CO2 + 1-deoxy-D-xylulose 5-phosphate | cytosol | 2.2.1.7 | WP_089274664.1 | -
1-deoxy-D-xylulose reductoisomerase | 1-deoxy-D-xylulose 5-phosphate + H+ + NADPH -> 2-C-methyl-D-erythritol 4-phosphate + NADP+ | cytosol | 1.1.1.267 | WP_089271530.1 | -
2-C-methyl-D-erythritol 4-phosphate cytidylyltransferase | 2-C-methyl-D-erythritol 4-phosphate + CTP + H+ -> 4-(cytidine 5'-diphospho)-2-C-methyl-D-erythritol + Diphosphate | cytosol | 2.7.7.60 | WP_089275049.1 | -
4-(cytidine 5'-diphospho)-2-C-methyl-D-erythritol kinase | 4-(cytidine 5'-diphospho)-2-C-methyl-D-erythritol + ATP -> 2-phospho-4-(cytidine 5'-diphospho)-2-C-methyl-D-erythritol + ADP + H+ | cytosol | 2.7.1.148 | WP_089272203.1 | -
2-C-methyl-D-erythritol 2,4-cyclodiphosphate synthase | 2-phospho-4-(cytidine 5'-diphospho)-2-C-methyl-D-erythritol -> 2-C-methyl-D-erythritol 2,4-cyclodiphosphate + CMP | cytosol | 4.6.1.12 | WP_089275049.1 | -
2C-methyl-D-erythritol 2,4 cyclodiphosphate dehydratase | 2-C-methyl-D-erythritol 2,4-cyclodiphosphate + NADH -> 1-hydroxy-2-methyl-2-(E)-butenyl 4-diphosphate + H2O + NAD+ | cytosol | - | WP_089274901.1 | -
1-hydroxy-2-methyl-2-(E)-butenyl 4-diphosphate reductase (dmpp) | H+ + 1-hydroxy-2-methyl-2-(E)-butenyl 4-diphosphate + NADH -> Dimethylallyl diphosphate + H2O + NAD+ | cytosol | 1.17.1.2 | WP_089271689.1 or WP_089274139.1 | -
Dimethylallyltranstransferase | Dimethylallyl diphosphate + Isopentenyl diphosphate -> Geranyl diphosphate + Diphosphate | cytosol | 2.5.1.1 | WP_089272271.1 or WP_089274371.1 | -
Geranyltranstransferase | Geranyl diphosphate + Isopentenyl diphosphate -> Farnesyl diphosphate + Diphosphate | cytosol | 2.5.1.10 | WP_089272271.1 or WP_089274371.1 | -
Octaprenyl pyrophosphate synthase | Farnesyl diphosphate + 5 Isopentenyl diphosphate -> All-trans-Octaprenyl diphosphate + 5 Diphosphate | cytosol | 2.5.1.90 | WP_089272271.1 | -
1,4-dihydroxy-2-naphthoate octaprenyltransferase | 1,4-Dihydroxy-2-naphthoate + H+ + All-trans-Octaprenyl diphosphate -> 2-Demethylmenaquinol 8 + CO2 + Diphosphate | cytosol | 2.5.1.74 | - | -
S-adenosylmethione:2-demthylmenaquinole methyltransferase (menaquinone 8) | 2-Demethylmenaquinol 8 + S-Adenosyl-L-methionine -> S-Adenosyl-L-homocysteine + H+ + Menaquinol 8 | cytosol | 2.1.1.163 | WP_089271833.1 or WP_089272046.1 or WP_089273262.1 | -
Undecaprenyl diphosphate synthase | Farnesyl diphosphate + 8 Isopentenyl diphosphate -> 8 Diphosphate + Undecaprenyl diphosphate | cytosol | 2.5.1, 2.5.1.31, 2.5.1. | WP_089272094.1 | -
Isopentenyl-diphosphate D-isomerase | Isopentenyl diphosphate <-> Dimethylallyl diphosphate | cytosol | 5.3.3.2 | WP_089270830.1 | -
1-hydroxy-2-methyl-2-(E)-butenyl 4-diphosphate reductase (ipdp) | H+ + 1-hydroxy-2-methyl-2-(E)-butenyl 4-diphosphate + NADH -> H2O + Isopentenyl diphosphate + NAD+ | cytosol | 1.17.1.2 | WP_089271689.1 or WP_089274139.1 | -
Pyridoxine 5'-phosphate synthase | 1-deoxy-D-xylulose 5-phosphate + NAD+ + O-Phospho-4-hydroxy-L-threonine -> CO2 + H+ + 2 H2O + NADH + Pyridoxine 5'-phosphate + Phosphate | cytosol | - | WP_089271394.1 and WP_089272920.1 | -
Pyridoxine 5'-phosphate oxidase | O2 + Pyridoxine 5'-phosphate -> Hydrogen peroxide + Pyridoxal 5'-phosphate | cytosol | 1.4.3.5 | WP_089273405.1 | -
D-alanine transaminase | D-Alanine + Pyridoxal 5'-phosphate -> Pyridoxamine 5'-phosphate + Pyruvate | cytosol | - | - | -
Pyridoxamine 5'-phosphate oxidase | H2O + O2 + Pyridoxamine 5'-phosphate -> Hydrogen peroxide + Ammonium + Pyridoxal 5'-phosphate | cytosol | 1.4.3.5 | WP_089273405.1 | -
Thiazole phosphate synthesis | ATP + L-Cysteine + 1-deoxy-D-xylulose 5-phosphate + L-Tyrosine -> 4-Methyl-5-(2-phosphoethyl)-thiazole + L-Alanine + AMP + CO2 + H+ + H2O + Diphosphate + 4-Hydroxy-benzyl alcohol | cytosol | - | WP_089274829.1 | -
Thiamine-phosphate diphosphorylase | 2-Methyl-4-amino-5-hydroxymethylpyrimidine diphosphate + 4-Methyl-5-(2-phosphoethyl)-thiazole + H+ -> Diphosphate + Thiamin monophosphate | cytosol | 2.5.1.3 | WP_089275232.1 | -
Thiamine-phosphate kinase | ATP + Thiamin monophosphate -> ADP + Thiamine diphosphate | cytosol | 2.7.4.16 | WP_089274829.1 | -
Glutamyl-tRNA synthetase | ATP + L-Glutamate + TRNA (Glu) -> AMP + L-Glutamyl-tRNA(Glu) + Diphosphate | cytosol | 6.1.1.24 | WP_089274405.1 or WP_089274773.1 | -
Glutamyl-tRNA reductase | L-Glutamyl-tRNA(Glu) + H+ + NADPH -> L-Glutamate 1-semialdehyde + NADP+ + TRNA (Glu) | cytosol | 1.2.1.70 | WP_089275549.1 | -
Glutamate-1-semialdehyde aminotransferase | L-Glutamate 1-semialdehyde <-> 5-Amino-4-oxopentanoate | cytosol | 5.4.3.8 | WP_089274750.1 | -
Porphobilinogen synthase | 2 5-Amino-4-oxopentanoate -> H+ + 2 H2O + Porphobilinogen | cytosol | 4.2.1.24 | WP_089273030.1 | -
Hydroxymethylbilane synthase | H2O + 4 Porphobilinogen -> Hydroxymethylbilane + 4 Ammonium | cytosol | 4.3.1.8 | WP_089272596.1 | -
Uroporphyrinogen-III synthase | Hydroxymethylbilane -> H2O + Uroporphyrinogen III | cytosol | 4.2.1.75 | WP_089275475.1 | -
Uroporphyrinogen methyltransferase | 2 S-Adenosyl-L-methionine + Uroporphyrinogen III -> 2 S-Adenosyl-L-homocysteine + Dihydrosirohydrochlorin + H+ | cytosol | 2.1.1.107 | WP_089275475.1 or WP_089275551.1 | -
Sirohydrochlorin dehydrogenase (NAD) | Dihydrosirohydrochlorin + NAD+ -> H+ + NADH + Sirohydrochlorin | cytosol | 1.3.1.76 | WP_089275551.1 | -
Sirohydrochlorin ferrochelatase | Fe2+ + Sirohydrochlorin -> 3 H+ + Siroheme | cytosol | 4.99.1.4 | WP_089275551.1 | -
Uroporphyrinogen decarboxylase (uroporphyrinogen III) | 4 H+ + Uroporphyrinogen III -> 4 CO2 + Coproporphyrinogen III | cytosol | 4.1.1.37 | - | -
Coproporphyrinogen oxidase (O2 required) | Coproporphyrinogen III + 2 H+ + O2 -> 2 CO2 + 2 H2O + Protoporphyrinogen IX | cytosol | 1.3.3.3 | WP_089274798.1 | -
Protoporphyrinogen oxidase (aerobic) | 1.5 O2 + Protoporphyrinogen IX -> 3 H2O + Protoporphyrin | cytosol | 1.3.3.4 | WP_089271165.1 | -
Ferrochelatase | Fe2+ + Protoporphyrin -> 2 H+ + Protoheme | cytosol | 4.99.1.1 | - | -
O-Phospho-4-hydroxy-L-threonine:2-oxoglutarate aminotransferase | L-Glutamate + 2-Oxo-3-hydroxy-4-phosphobutanoate <-> 2-Oxoglutarate + O-Phospho-4-hydroxy-L-threonine | cytosol | 2.6.1.52 | WP_089272733.1 | -
S-adenosylmethione:2-demethylmenaquinone methyltransferase | 2-Demethylmenaquinone 8 + S-Adenosyl-L-methionine -> S-Adenosyl-L-homocysteine + H+ + Menaquinone 8 | cytosol | - | WP_089271833.1 | -
L-aspartate oxidase | L-Aspartate + Menaquinone 8 -> H+ + Iminoaspartate + Menaquinol 8 | cytosol | - | WP_089271346.1 | -
Quinolinate synthase | Dihydroxyacetone phosphate + Iminoaspartate -> 2 H2O + Phosphate + Quinolinate | cytosol | 2.5.1.72 | WP_089271344.1 | -
Nicotinate-nucleotide diphosphorylase (carboxylating) | 2 H+ + 5-Phospho-alpha-D-ribose 1-diphosphate + Quinolinate -> CO2 + Nicotinate D-ribonucleotide + Diphosphate | cytosol | 2.4.2.19 | WP_089271342.1 | -
4-amino-2-methyl-5-phosphomethylpyrimidine synthetase | 5-amino-1-(5-phospho-D-ribosyl)imidazole + H2O + NAD+ -> 4-Amino-2-methyl-5-phosphomethylpyrimidine + 2 Formate + 3 H+ + NADH | cytosol | - | WP_089271173.1 | -
Phosphomethylpyrimidine kinase | 4-Amino-2-methyl-5-phosphomethylpyrimidine + ATP -> 2-Methyl-4-amino-5-hydroxymethylpyrimidine diphosphate + ADP | cytosol | 2.7.4.7 | WP_089271067.1 | -
Aspartate 1-decarboxylase | L-Aspartate + H+ -> Beta-Alanine + CO2 | cytosol | 4.1.1.15 | WP_089274824.1 or WP_089274854.1 | -
Pantothenate synthase | Beta-Alanine + ATP + (R)-Pantoate -> AMP + H+ + (R)-Pantothenate + Diphosphate | cytosol | 6.3.2.1 | WP_089271879.1 or WP_089274897.1 | -
Pantothenate kinase | ATP + (R)-Pantothenate -> D-4'-Phosphopantothenate + ADP + H+ | cytosol | 2.7.1.33 | WP_089274804.1 | -
L-aspartate oxidase | L-Aspartate + Ubiquinone-8 -> H+ + Iminoaspartate + Ubiquinol-8 | cytosol | - | WP_089271346.1 | -
L-aspartate oxidase | L-Aspartate + Fumarate -> H+ + Iminoaspartate + Succinate | cytosol | 1.5.99 | WP_089271346.1 | -
L-aspartate oxidase | L-Aspartate + O2 -> H+ + Hydrogen peroxide + Iminoaspartate | cytosol | 1.4.3.16 | WP_089271346.1 | -
Biotin synthase | Dethiobiotin + 2 Sulfur <-> Biotin + Hydrogen sulfide | cytosol | 2.8.1.6 | WP_089274152.1 | -
Cyclic pyranopterin monophosphate synthase | GTP + H2O -> Cyclic pyranopterin monophosphate + Diphosphate | cytosol | 4.1.99.18 | (WP_089271128.1 and WP_089274211.1) or (WP_089271128.1 and WP_089275003.1) | -
Molybdopterin synthase | Cyclic pyranopterin monophosphate + Cu2+ + 2 MoaD Protein with thiocarboxylate -> 5 H+ + 2 MoaD Protein with carboxylate + Molybdopterin | cytosol | - | - | -
Molybdopterin synthase sulfurylase | ATP + H+ + MoaD Protein with carboxylate -> MoaD Protein with bound AMP + Diphosphate | cytosol | - | WP_089272374.1 | -
MoaD sulfuration (nadh, assumed) | IscS with bound sulfur + MoaD Protein with bound AMP + NADH -> AMP + IscS sulfur acceptor protein + MoaD Protein with thiocarboxylate + NAD+ | cytosol | - | WP_089272372.1 and WP_089274166.1 | -
ISC Cysteine desulfuration | L-Cysteine + IscS sulfur acceptor protein -> L-Alanine + IscS with bound sulfur | cytosol | - | WP_089274166.1 | -
ISC [2Fe-2S] regeneration | [2Fe-1S] desulfurated iron-sulfur cluster + IscS with bound sulfur + IscU scaffold protein -> 4 H+ + IscS sulfur acceptor protein + IscU with bound [2Fe-2S] cluster | cytosol | - | WP_089274165.1 and WP_089274166.1 | -
ISC [2Fe-2S] Synthesis II | FADH2 + 2 Fe2+ + 2 IscS with bound sulfur + IscU with bound [2Fe-2S] cluster -> FAD + 6 H+ + 2 IscS sulfur acceptor protein + IscU with two bound [2Fe-2S] clusters | cytosol | - | WP_089274165.1 and WP_089274166.1 | -
ISC [4Fe-4S] Reduction | FADH2 + 2 H+ + IscU with two bound [2Fe-2S] clusters -> FAD + IscU with bound [4Fe-4S] cluster | cytosol | - | WP_089274165.1 and WP_089274166.1 | -
ISC [4Fe-4S] Transfer | 4 H+ + IscU with bound [4Fe-4S] cluster -> [4Fe-4S] iron-sulfur cluster + IscU scaffold protein | cytosol | - | WP_089274165.1 and WP_089274166.1 | -
Lipoate synthase | [4Fe-4S] iron-sulfur cluster + 2 S-Adenosyl-L-methionine + H+ + NAD+ + Octanoate (protein bound) -> [2Fe-2S] iron-sulfur cluster + 2 5'-Deoxyadenosine + 2 Fe2+ + Lipoate (protein bound) + 2 L-Methionine + NADH | cytosol | - | WP_089273003.1 | -
Biotin synthase | [2Fe-2S] iron-sulfur cluster + S-Adenosyl-L-methionine + Dethiobiotin -> [2Fe-1S] desulfurated iron-sulfur cluster + Biotin + 5'-Deoxyadenosine + H+ + L-Methionine | cytosol | - | WP_089274309.1 | -
5'-deoxyadenosine nuclosidase | 5'-Deoxyadenosine + H2O -> 5'-deoxyribose + Adenine | cytosol | - | - | -
ISC [2Fe-2S] Transfer | 4 H+ + IscU with bound [2Fe-2S] cluster -> [2Fe-2S] iron-sulfur cluster + IscU scaffold protein | cytosol | - | WP_089274165.1 and WP_089274166.1 | -
Molybdopterin adenylyltransferase | ATP + H+ + Molybdopterin -> Adenylated molybdopterin + Diphosphate | cytosol | 2.7.7.75 | WP_089272233.1 | -
Bis-molybdenum cofactor synthase | Molybdenum cofactor + Adenylated molybdopterin -> AMP + Bis-molybdenum cofactor + Cu2+ | cytosol | - | WP_089270920.1 or WP_089274217.1 | -
Bis-molybdopterin guanine dinucleotide synthase (single GDP) | Bis-molybdenum cofactor + GTP + H+ -> Bis-molybdopterin mono-guanine dinucleotide + Diphosphate | cytosol | - | WP_089270918.1 | -
Bis-molybdopterin guanine dinucleotide synthase | Bis-molybdopterin mono-guanine dinucleotide + GTP + H+ -> Bis-molybdopterin guanine dinucleotide + Diphosphate | cytosol | - | WP_089270918.1 | -
Molybdenum cofactor synthase | 2 H+ + Molybdate + Adenylated molybdopterin -> AMP + Cu2+ + H2O + Molybdenum cofactor | cytosol | - | WP_089270920.1 or WP_089274217.1 | -
3,4-Dihydroxy-2-butanone-4-phosphate synthase | D-Ribulose 5-phosphate -> 3,4-dihydroxy-2-butanone 4-phosphate + Formate + H+ | cytosol | 4.1.99.12 | WP_089272072.1 or WP_089272548.1 | -
Riboflavin synthase | 4-(1-D-Ribitylamino)-5-aminouracil + 3,4-dihydroxy-2-butanone 4-phosphate -> 6,7-Dimethyl-8-(1-D-ribityl)lumazine + 2 H2O + Phosphate | cytosol | 2.5.1.78 | WP_089272074.1 or (WP_089271933.1 and WP_089272074.1) | -
Riboflavin synthase | 2 6,7-Dimethyl-8-(1-D-ribityl)lumazine -> 4-(1-D-Ribitylamino)-5-aminouracil + Riboflavin | cytosol | 2.5.1.9 | WP_089271933.1 and WP_089272074.1 | -
Riboflavin kinase | ATP + Riboflavin -> ADP + FMN + H+ | cytosol | 2.7.1.26 | WP_089270902.1 | -
FMN adenylyltransferase | ATP + FMN + H+ -> FAD + Diphosphate | cytosol | 2.7.7.2 | WP_089270902.1 | -
Erythrose 4-phosphate dehydrogenase | D-Erythrose 4-phosphate + H2O + NAD+ <-> 4-Phospho-D-erythronate + 2 H+ + NADH | cytosol | 1.2.1.72 | WP_089273177.1 | -
Erythronate 4-phosphate (4per) dehydrogenase | 4-Phospho-D-erythronate + NAD+ <-> H+ + NADH + 2-Oxo-3-hydroxy-4-phosphobutanoate | cytosol | 1.1.1.290 | - | -
FAD reductase | FAD + H+ + NADH -> FADH2 + NAD+ | cytosol | 1.5.1.45 | WP_089275233.1 | -
GDP diphosphokinase | ATP + GDP -> AMP + H+ + Guanosine 3',5'-bis(diphosphate) | cytosol | 2.7.6.5 | WP_089271310.1 | -
Guanosine-3',5'-bis(diphosphate) 3'-diphosphatase | H2O + Guanosine 3',5'-bis(diphosphate) -> GDP + Diphosphate | cytosol | 3.1.7.2 | WP_089272697.1 or WP_089274464.1 | -
GTP cyclohydrolase I | GTP + H2O -> 2-Amino-4-hydroxy-6-(erythro-1,2,3-trihydroxypropyl)dihydropteridine triphosphate + Formate + H+ | cytosol | 3.5.4.16 | WP_089272767.1 or WP_089273383.1 | -
Dihydroneopterin triphosphate pyrophosphatase | 2-Amino-4-hydroxy-6-(erythro-1,2,3-trihydroxypropyl)dihydropteridine triphosphate + H2O -> Dihydroneopterin monophosphate + H+ + Diphosphate | cytosol | 3.6.1.67 | WP_089272231.1 or WP_089275446.1 | -
Dihydroneopterin monophosphate dephosphorylase | Dihydroneopterin monophosphate + H2O -> Dihydroneopterin + Phosphate | cytosol | 3.6.1.- | WP_089275446.1 | -
Dihydroneopterin aldolase reversible | Dihydroneopterin <-> 6-hydroxymethyl dihydropterin + Glycolaldehyde | cytosol | 4.1.2.25 | WP_089275563.1 | -
6-hydroxymethyl-dihydropterin pyrophosphokinase | 6-hydroxymethyl dihydropterin + ATP -> 6-hydroxymethyl-dihydropterin pyrophosphate + AMP + H+ | cytosol | 2.7.6.3 | WP_089275562.1 | -
GTP cyclohydrolase II (25drapp) | GTP + 3 H2O -> 2,5-Diamino-6-(ribosylamino)-4-(3H)-pyrimidinone 5'-phosphate + Formate + 2 H+ + Diphosphate | cytosol | 3.5.4.25 | WP_089272072.1 | -
Diaminohydroxyphosphoribosylaminopryrimidine deaminase (25drapp) | 2,5-Diamino-6-(ribosylamino)-4-(3H)-pyrimidinone 5'-phosphate + H+ + H2O -> 5-Amino-6-(5'-phosphoribosylamino)uracil + Ammonium | cytosol | 3.5.4.26 | WP_089271931.1 | -
5-amino-6-(5-phosphoribosylamino)uracil reductase | 5-Amino-6-(5'-phosphoribosylamino)uracil + H+ + NADPH -> 5-Amino-6-(5'-phosphoribitylamino)uracil + NADP+ | cytosol | 1.1.1.193 | WP_089271931.1 | -
Pyrimidine phosphatase | 5-Amino-6-(5'-phosphoribitylamino)uracil + H2O -> 4-(1-D-Ribitylamino)-5-aminouracil + Phosphate | cytosol | 3.1.3.- | - | -
GTP diphosphokinase | ATP + GTP -> AMP + Guanosine 3'-diphosphate 5'-triphosphate + H+ | cytosol | 2.7.6.5 | WP_089271310.1 or WP_089274464.1 | -
Guanosine 3'-diphosphate 5'-triphosphate 3'-diphosphatase | Guanosine 3'-diphosphate 5'-triphosphate + H2O -> GTP + Diphosphate | cytosol | 3.1.7.2 | WP_089272697.1 | -
Hydroxymethylpyrimidine kinase (ATP) | 4-Amino-5-hydroxymethyl-2-methylpyrimidine + ATP -> 4-Amino-2-methyl-5-phosphomethylpyrimidine + ADP + H+ | cytosol | 2.7.1.49 | WP_089271067.1 | -
Lipoyl(octanoyl) transferase | H+ + Octanoyl-ACP (n-C8:0ACP) -> Acyl carrier protein + Octanoate (protein bound) | cytosol | - | WP_089273006.1 | -
3-methyl-2-oxobutanoate hydroxymethyltransferase | 3-Methyl-2-oxobutanoate + H2O + 5,10-Methylenetetrahydrofolate -> 2-Dehydropantoate + 5,6,7,8-Tetrahydrofolate | cytosol | 2.1.2.11 | WP_089274059.1 | -
2-dehydropantoate 2-reductase | 2-Dehydropantoate + H+ + NADPH -> NADP+ + (R)-Pantoate | cytosol | 1.1.1.169 | WP_089271081.1 | -
NAD diphosphatase | H2O + NAD+ -> AMP + 2 H+ + NMN | cytosol | 3.6.1.9 | WP_089272217.1 | -
NAD kinase | ATP + NAD+ -> ADP + H+ + NADP+ | cytosol | 2.7.1.23 | WP_089271468.1 | -
NAD nucleosidase | H2O + NAD+ -> ADPribose + H+ + Nicotinamide | cytosol | 3.5.1.- | - | -
Nicotinamidase | H2O + Nicotinamide -> Nicotinate + Ammonium | cytosol | 3.5.1.19 | WP_089272064.1 or WP_089272486.1 | -
Phosphopantothenoylcysteine decarboxylase | N-((R)-4-Phosphopantothenoyl)-L-cysteine + H+ -> CO2 + Pantetheine 4'-phosphate | cytosol | 4.1.1.36 | WP_089273537.1 | -
Pantetheine-phosphate adenylyltransferase | ATP + H+ + Pantetheine 4'-phosphate -> Dephospho-CoA + Diphosphate | cytosol | 2.7.7.3 | WP_089270941.1 | -
Dephospho-CoA kinase | ATP + Dephospho-CoA -> ADP + CoA + H+ | cytosol | 2.7.1.24 | - | -

Genes: WP_089271907.1, WP_089274660.1, WP_089271833.1, WP_089272046.1, WP_089273262.1, WP_089271173.1, WP_089271931.1, WP_089274824.1, WP_089274854.1, WP_089271346.1, WP_089270920.1, WP_089274217.1, WP_089270918.1, WP_089274152.1, WP_089274309.1, WP_089272203.1, WP_089271128.1, WP_089274211.1, WP_089275003.1, WP_089274798.1, WP_089272072.1, WP_089272548.1, WP_089273122.1, WP_089273403.1, WP_089275563.1, WP_089272271.1, WP_089274371.1, WP_089271689.1, WP_089274139.1, WP_089275446.1, WP_089272231.1, WP_089271081.1, WP_089271530.1, WP_089274664.1, WP_089273177.1, WP_089275233.1, WP_089270902.1, WP_089274750.1, WP_089271310.1, WP_089272697.1, WP_089275549.1, WP_089274405.1, WP_089274773.1, WP_089272767.1, WP_089273383.1, WP_089274464.1, WP_089272596.1, WP_089271067.1, WP_089275562.1, WP_089274165.1, WP_089274166.1, WP_089270830.1, WP_089273006.1, WP_089273003.1, WP_089274901.1, WP_089275049.1, WP_089272372.1, WP_089274059.1, WP_089272233.1, WP_089272374.1, WP_089272217.1, WP_089271468.1, WP_089272064.1, WP_089272486.1, WP_089271342.1, WP_089272733.1, WP_089271879.1, WP_089274897.1, WP_089273405.1, WP_089271394.1, WP_089272920.1, WP_089274804.1, WP_089273030.1, WP_089273537.1, WP_089271165.1, WP_089270941.1, WP_089271344.1, WP_089272074.1, WP_089271933.1, WP_089275551.1, WP_089274829.1, WP_089275232.1, WP_089272094.1, WP_089275475.1

Subsystem: Cofactor and Prosthetic Group Biosynthesis